# External stimuli response > carbon dioxide > sensing and signalling > signal transducer kinase (OST1)

Organism: Solanum lycopersicum
Source: MapMan bin assignment (PLAZA 5.0)

Genes assigned to this bin (1):
- LOC101268620 (serine/threonine-protein kinase SRK2E)

Identifier: 26.2.1.3
Parent bin: External stimuli response > carbon dioxide > sensing and signalling
